A KEGG organism pathway
Organism: Psychrobacter arcticus (Prokaryotes > Bacteria > other Gammaproteobacteria > Psychrobacter)
The steps and any description are KEGG's general ones. This genome's genes are matched to them by orthology.

Reaction sequence 1:
(1) Oxaloacetate + Propanoyl-CoA <=> 2-Methylcitrate. 2-Methylcitrate + CoA <=> Propanoyl-CoA + Oxaloacetate + H2O (R00931, EC 2.3.3.5). Catalysed by 2-methylcitrate synthase: prpC (Psyc_1111).
(2) 2-Methylcitrate => 2-Methyl-trans-aconitate. 2-Methylcitrate <=> 2-Methyl-trans-aconitate + H2O (R11263, EC 4.2.1.117). Catalysed by 2-methylcitrate dehydratase (2-methyl-trans-aconitate forming): Psyc_1112.
(3) 2-Methyl-trans-aconitate <=> (Z)-But-2-ene-1,2,3-tricarboxylate (R11264, EC 5.3.3.-). Catalysed by 2-methylaconitate isomerase: Psyc_1115.
  Alternative to steps 2-3: 2-Methylcitrate => (Z)-But-2-ene-1,2,3-tricarboxylate. 2-Methylcitrate <=> (Z)-But-2-ene-1,2,3-tricarboxylate + H2O (R04424, EC 4.2.1.79). Catalysed by 2-methylcitrate dehydratase: prpD (Psyc_1117).
(4) (Z)-But-2-ene-1,2,3-tricarboxylate <=> (2S,3R)-3-Hydroxybutane-1,2,3-tricarboxylate. (2S,3R)-3-Hydroxybutane-1,2,3-tricarboxylate <=> (Z)-But-2-ene-1,2,3-tricarboxylate + H2O (R04425, EC 4.2.1.99). Catalysed by aconitate hydratase 2 / 2-methylisocitrate dehydratase: acnB (Psyc_0751); aconitate hydratase A / 2-methylisocitrate dehydratase: acnA (Psyc_2061).
(5) (2S,3R)-3-Hydroxybutane-1,2,3-tricarboxylate <=> Succinate. (2S,3R)-3-Hydroxybutane-1,2,3-tricarboxylate <=> Pyruvate + Succinate (R00409, EC 4.1.3.30). Catalysed by isocitrate/methylisocitrate lyase: aceA (Psyc_1627); methylisocitrate lyase: prpB (Psyc_1110).
(6) Succinate => Fumarate. Quinone + Succinate <=> Hydroquinone + Fumarate (R02164, EC 1.3.5.1). Catalysed by succinate dehydrogenase flavoprotein subunit: sdhA (Psyc_0100); succinate dehydrogenase iron-sulfur subunit: sdhB (Psyc_0101); succinate dehydrogenase cytochrome b subunit: sdhC (Psyc_0098); succinate dehydrogenase membrane anchor subunit: sdhD (Psyc_0099).
(7) Fumarate => (S)-Malate. (S)-Malate <=> Fumarate + H2O (R01082, EC 4.2.1.2). Catalysed by fumarate hydratase, class II: fumC (Psyc_1657).
(8) (S)-Malate => Oxaloacetate. (S)-Malate + NAD+ <=> Oxaloacetate + NADH + H+ (R00342, EC 1.1.1.37). Catalysed by malate dehydrogenase: mdh (Psyc_1763).

Further reactions:
  Propenoyl-CoA <=> 3-Hydroxypropionyl-CoA. 3-Hydroxypropionyl-CoA <=> Propenoyl-CoA + H2O (R03045, EC 4.2.1.17). Catalysed by enoyl-CoA hydratase: Psyc_1171; 3-hydroxyacyl-CoA dehydrogenase / enoyl-CoA hydratase / 3-hydroxybutyryl-CoA epimerase: Psyc_1399; 3-hydroxyacyl-CoA dehydrogenase / enoyl-CoA hydratase / 3-hydroxybutyryl-CoA epimerase / enoyl-CoA isomerase: fadB (Psyc_1934).
  3-Oxopropanoate => Acetyl-CoA. 3-Oxopropanoate + CoA + NAD+ <=> Acetyl-CoA + CO2 + NADH + H+ (R00705, EC 1.2.1.18, 1.2.1.27). Catalysed by malonate-semialdehyde dehydrogenase (acetylating) / methylmalonate-semialdehyde dehydrogenase: mmsA (Psyc_0900).
  3-Oxopropanoate => Acetyl-CoA. 3-Oxopropanoate + CoA + NADP+ <=> Acetyl-CoA + CO2 + NADPH + H+ (R00706, EC 1.2.1.18). Catalysed by malonate-semialdehyde dehydrogenase (acetylating) / methylmalonate-semialdehyde dehydrogenase: mmsA.
  Propanoyl-CoA <=> Propionyladenylate. Propionyladenylate + CoA <=> AMP + Propanoyl-CoA (R00926, EC 6.2.1.1, 6.2.1.17). Catalysed by acetyl-CoA synthetase: acs (Psyc_0184), Psyc_0821; propionyl-CoA synthetase: prpE (Psyc_0899).
  Propionyladenylate <=> Propanoate. ATP + Propanoate <=> Diphosphate + Propionyladenylate (R01354, EC 6.2.1.1, 6.2.1.17). Catalysed by acetyl-CoA synthetase: acs, Psyc_0821; propionyl-CoA synthetase: prpE.
  Propanoyl phosphate <=> Propanoyl-CoA. Propanoyl-CoA + Orthophosphate <=> Propanoyl phosphate + CoA (R00921, EC 2.3.1.8). Catalysed by phosphate acetyltransferase: Psyc_0196.
  Enzyme N6-(dihydrolipoyl)lysine => Enzyme N6-(lipoyl)lysine. Enzyme N6-(dihydrolipoyl)lysine + NAD+ <=> Enzyme N6-(lipoyl)lysine + NADH + H+ (R07618, EC 1.8.1.4). Catalysed by dihydrolipoyl dehydrogenase: lpdG (Psyc_0104), Psyc_0768.
  Propanoate <=> Propanoyl phosphate. ATP + Propanoate <=> ADP + Propanoyl phosphate (R01353, EC 2.7.2.1). Catalysed by acetate kinase: Psyc_0197.
  Propenoyl-CoA => Propanoyl-CoA. Propanoyl-CoA + NADP+ <=> Propenoyl-CoA + NADPH + H+ (R00919, EC 1.3.1.-). Catalysed by acrylyl-CoA reductase (NADPH): Psyc_0011.
  beta-Alanine <=> 3-Oxopropanoate. beta-Alanine + 2-Oxoglutarate <=> 3-Oxopropanoate + L-Glutamate (R00908, EC 2.6.1.19). Catalysed by 4-aminobutyrate aminotransferase / (S)-3-amino-2-methylpropionate transaminase / 5-aminovalerate transaminase: gabT (Psyc_0809).
  Acetyl-CoA => Malonyl-CoA. ATP + Acetyl-CoA + HCO3- <=> ADP + Orthophosphate + Malonyl-CoA (R00742, EC 6.4.1.2). Catalysed by acetyl-CoA carboxylase, biotin carboxylase subunit: Psyc_1101, accC (Psyc_1227); acetyl-CoA carboxylase carboxyl transferase subunit alpha: Psyc_0163; acetyl-CoA carboxylase carboxyl transferase subunit beta: accD (Psyc_0434); acetyl-CoA carboxylase biotin carboxyl carrier protein: Psyc_1096, Psyc_1102, accB (Psyc_1226).
  (S)-Methylmalonate semialdehyde => Propanoyl-CoA. (S)-Methylmalonate semialdehyde + CoA + NAD+ <=> Propanoyl-CoA + CO2 + NADH + H+ (R00935, EC 1.2.1.27). Catalysed by malonate-semialdehyde dehydrogenase (acetylating) / methylmalonate-semialdehyde dehydrogenase: mmsA.
  Succinate <=> Succinyl-CoA. ATP + Succinate + CoA <=> ADP + Orthophosphate + Succinyl-CoA (R00405, EC 6.2.1.5). Catalysed by succinyl-CoA synthetase alpha subunit: Psyc_0106; succinyl-CoA synthetase beta subunit: Psyc_0105.
  Methylglyoxal => Hydroxyacetone. Methylglyoxal + NADPH + H+ <=> Hydroxyacetone + NADP+ (R02528, EC 1.1.1.-). Catalysed by NADP-dependent alcohol dehydrogenase: Psyc_1352.

Compounds on the reference map, across all species:
Acetyl-CoA; Succinate; Thiamin diphosphate; Malonyl-CoA; Succinyl-CoA; beta-Alanine; Propanoyl-CoA; 2-Oxobutanoate; Glycerone phosphate; Propanoate; (S)-Lactate; 3-Oxopropanoate; (S)-Lactaldehyde; Propanal; Acrylic acid; Methylglyoxal; Propane-1,2-diol; (S)-Methylmalonyl-CoA; Propynoate; Lactoyl-CoA; Propenoyl-CoA; 3-Hydroxypropanoate; (R)-Methylmalonyl-CoA; Methylmalonate; 2-Methylcitrate; beta-Alanyl-CoA; Propanoyl phosphate; (Z)-But-2-ene-1,2,3-tricarboxylate; (2S,3R)-3-Hydroxybutane-1,2,3-tricarboxylate; Hydroxyacetone; 3-Hydroxypropionyl-CoA; Propane-1-ol; Propionyladenylate; 2-Hydroxybutanoic acid; 3-Oxopropionyl-CoA; (S)-Methylmalonate semialdehyde; Enzyme N6-(lipoyl)lysine; Enzyme N6-(dihydrolipoyl)lysine; 2-(alpha-Hydroxypropyl)thiamine diphosphate; Enzyme N6-(S-propyldihydrolipoyl)lysine; 2-Methyl-trans-aconitate

This pathway is Propanoate metabolism - Psychrobacter arcticus.
KEGG pathway par00640
Class: Metabolism > Carbohydrate metabolism

Modules complete in this genome:
  Methylcitrate cycle (M00982)

Related pathways:
  Glycolysis / Gluconeogenesis; Citrate cycle (TCA cycle); Glycine, serine and threonine metabolism; Cysteine and methionine metabolism; Valine, leucine and isoleucine degradation; beta-Alanine metabolism; Pyruvate metabolism; C5-Branched dibasic acid metabolism; Pantothenate and CoA biosynthesis
